[NiFe] hydrogenase maturation in Halovenus carboxidivorans

Class: Protein modification. Proteins placed by automatic annotation (unreviewed entries).

Member. Genes: hypF (GRX03_13740, A0A6B0TBB7)
  C-terminal L-cysteinyl-[HypE protein] + carbamoyl phosphate + ATP + H2O = C-terminal S-carboxamide-L-cysteinyl-[HypE protein] + AMP + phosphate + diphosphate + H(+) [RHEA:55636]
